Oxidative phosphorylation - Comamonas sp. B21-038
KEGG pathway comb00190
Organism: Comamonas sp. B21-038 (Prokaryotes > Bacteria > Betaproteobacteria > Comamonas)
Derived from the reference map by orthology, which does not show that the pathway is active here.
Only part of this genome's gene assignments is listed here.
Class: Metabolism > Energy metabolism

## Reactions
  Succinate + Quinone => Fumarate + Hydroquinone. Quinone + Succinate <=> Hydroquinone + Fumarate (R02164, EC 1.3.5.1). Catalysed by succinate dehydrogenase flavoprotein subunit: sdhA (MJ205_13470); succinate dehydrogenase cytochrome b subunit: sdhC (MJ205_13460); succinate dehydrogenase membrane anchor subunit: sdhD (MJ205_13465).
  Ubiquinone + NADH + H+ => Ubiquinol + NAD+. Ubiquinone + NADH + H+ + 4 H+ <=> Ubiquinol + NAD+ + 4 H+ (R11945, EC 7.1.1.2). Catalysed by NADH-quinone oxidoreductase subunit E: nuoE (MJ205_04015); NADH-quinone oxidoreductase subunit F: nuoF (MJ205_04020); NADH-quinone oxidoreductase subunit G: nuoG (MJ205_04025); NADH-quinone oxidoreductase subunit H: nuoH (MJ205_04030); NADH-quinone oxidoreductase subunit I: nuoI (MJ205_04035); NADH-quinone oxidoreductase subunit K: nuoK (MJ205_04045); NADH-quinone oxidoreductase subunit L: nuoL (MJ205_04050); NADH-quinone oxidoreductase subunit M: MJ205_04055; NADH-quinone oxidoreductase subunit N: nuoN (MJ205_04060).

## Other genes on the map
  petA (MJ205_00985): ubiquinol-cytochrome c reductase iron-sulfur subunit [K00411; EC 7.1.1.8]
  MJ205_00990: cytochrome bc complex cytochrome b subunit [K00412]
  MJ205_00995: cytochrome c1 [K00413]
  cydX (MJ205_06885): cytochrome bd-I ubiquinol oxidase subunit X [K00424; EC 7.1.1.7]
  MJ205_06895: cytochrome ubiquinol oxidase subunit I [K00425; EC 7.1.1.7]
  cydB (MJ205_06890): cytochrome bd ubiquinol oxidase subunit II [K00426; EC 7.1.1.7]
  ppa (MJ205_07540): inorganic pyrophosphatase [K01507; EC 3.6.1.1]
  atpB (MJ205_21670): F-type H+-transporting ATPase subunit a [K02108]
  atpE (MJ205_21675): F-type H+-transporting ATPase subunit c [K02110]
  atpA (MJ205_21690): F-type H+/Na+-transporting ATPase subunit alpha [K02111; EC 7.1.2.2, 7.2.2.1]
  atpD (MJ205_21700): F-type H+/Na+-transporting ATPase subunit beta [K02112; EC 7.1.2.2, 7.2.2.1]
  atpG (MJ205_21695): F-type H+-transporting ATPase subunit gamma [K02115]
  cyoE (MJ205_15440): heme o synthase [K02257; EC 2.5.1.141]
  ctaD (MJ205_15485): cytochrome c oxidase subunit I [K02274; EC 7.1.1.9]
  coxB (MJ205_15490): cytochrome c oxidase subunit II [K02275; EC 7.1.1.9]
  cyoA (MJ205_12195): cytochrome o ubiquinol oxidase subunit II [K02297; EC 7.1.1.3]
  cyoB (MJ205_12200): cytochrome o ubiquinol oxidase subunit I [K02298; EC 7.1.1.3]
  cyoC (MJ205_12205): cytochrome o ubiquinol oxidase subunit III [K02299]
  cyoD (MJ205_12210): cytochrome o ubiquinol oxidase subunit IV [K02300]
  MJ205_14025: c-type cytochrome [K08738]
  ppk2 (MJ205_13850): polyphosphate kinase [K22468; EC 2.7.4.34]

## Modules complete in this genome
  Cytochrome bd ubiquinol oxidase (M00153)
  NADH:quinone oxidoreductase, prokaryotes (M00144)
  Succinate dehydrogenase, prokaryotes (M00149)
  Cytochrome bc1 complex respiratory unit (M00151)
  Cytochrome c oxidase, prokaryotes (M00155)
  Cytochrome o ubiquinol oxidase (M00417)
  F-type ATPase, prokaryotes and chloroplasts (M00157)
